stachyose degradation

Organism: Calotropis gigantea
Source: CgiganteaCyc enzyme list, placed on PMN pathways by enzyme name (computationally predicted pathway/genome database)

Identifier: PWY-6527
Pathway class: Sugar Degradation
Evidence in the reference record: computational

Summary (from the reference record of this pathway):
Translocation of raffinose and stachyose is pronounced in members of the Cucurbitaceae family. One of the photosynthetic products in Cucurbitaceae is translocated as raffinose and stachyose [PMID 12943544]. Galactose metabolism in fruits is poorly understood as compared to sucrose metabolism, Cucurbitaceae plants are excellent models to elucidate the various pathways of galactose metabolism, particularly those involved in fruit ripening [PMID 16829585]. This pathway describes the degradation of stachyose and raffinose and recruitment of α-D-galactose into the fruit sink where a series of enzymes phosphorylate them. Free galactose is not present in the sink tissues. The raffinose and stachyose oligosaccharides are first subjected to α-galactosidase activity, which release free galactose into the sink tissue. The pathway begins by the hydrolytic removal of α-D-galactose and is translocated into the fruit sink [PMID 16662141].

Steps:
1. stachyose + H2O => raffinose + α-D-galactopyranose (EC 3.2.1.22; RXN-11501)
   no enzyme is linked to this step in the database
2. raffinose + H2O => α-D-galactopyranose + sucrose (EC 3.2.1; RXN-11502)
   no enzyme is linked to this step in the database
3. α-D-galactopyranose + ATP => H+ + α-D-galactose 1-phosphate + ADP (EC 2.7.1.6; GALACTOKIN-RXN)
   enzyme: galactokinase, encoded by CAL_G018922
   follows step 4
4. H+ + α-D-galactose 1-phosphate + UTP => UDP-α-D-galactose + diphosphate (EC 2.7.7.10, 2.7.7.64; UTPHEXPURIDYLYLTRANS-RXN)
   enzyme: UDP-galactose pyrophosphorylase, encoded by CAL_G017019
   follows step 5
5. UDP-α-D-galactose <=> UDP-α-D-glucose (EC 5.1.3.2; UDPGLUCEPIM-RXN)
   enzyme: UDP-glucose 4-epimerase, encoded by CAL_G005552, CAL_G018922, CAL_G005378, CAL_G001514
6. UDP-α-D-glucose + α-D-galactose 1-phosphate => UDP-α-D-galactose + α-D-glucopyranose 1-phosphate (EC 2.7.7.12; GALACTURIDYLYLTRANS-RXN)
   enzyme: UDP-glucose:alpha-D-galactose-1-phosphate uridylyltransferase, encoded by CAL_G005280
   follows step 3
7. α-D-glucopyranose 1-phosphate + UTP + H+ <=> UDP-α-D-glucose + diphosphate (EC 2.7.7.64, 2.7.7.9; GLUC1PURIDYLTRANS-RXN)
   no enzyme is linked to this step in the database
   follows step 5, 3

Genes (6): CAL_G018922, CAL_G017019, CAL_G005552, CAL_G005378, CAL_G001514, CAL_G005280
